One subsystem of EMBL GEMs Marinomonas posidonica IVIA Po 181, a genome-scale metabolic model of Marinomonas posidonica IVIA Po 181: 14 reactions and 19 genes.
The model file names no subsystems; reactions are grouped by the subsystem or pathway that their identifiers have in BiGG, VMH, KEGG or MetaCyc, so a group may be only a fragment of its pathway.

1. Acetate kinase, EC 2.7.2.15
   Acetate + ATP ⇌ Acetyl phosphate + ADP  (cytosol)
   Genes: WP_013796181.1

2. Phosphotransacetylase, EC 2.3.1.8
   Acetyl-CoA + Phosphate ⇌ Acetyl phosphate + Coenzyme A  (cytosol)
   Genes: WP_013796180.1

3. Acetyl-CoA synthetase, EC 6.2.1.1
   Acetate + ATP + Coenzyme A → Acetyl-CoA + AMP + Diphosphate  (cytosol)
   Genes: WP_013795580.1

4. Acetaldehyde dehydrogenase (acetylating), EC 1.2.1.10
   Acetaldehyde + Coenzyme A + Nicotinamide adenine dinucleotide ⇌ Acetyl-CoA + H+ + Nicotinamide adenine dinucleotide - reduced  (cytosol)
   Genes: WP_013794831.1 or WP_013795417.1

5. Acetaldehyde dehydrogenase
   Acetyl-CoA + 2 H+ + 2 Nicotinamide adenine dinucleotide - reduced → Coenzyme A + Ethanol + 2 Nicotinamide adenine dinucleotide  (cytosol)
   Genes: WP_013794831.1

6. Alcohol dehydrogenase (ethanol), EC 1.1.1.71
   Ethanol + Nicotinamide adenine dinucleotide ⇌ Acetaldehyde + H+ + Nicotinamide adenine dinucleotide - reduced  (cytosol)
   Genes: WP_013794831.1 or WP_013795173.1 or WP_013796229.1 or WP_013797439.1 or WP_013798020.1

7. Alcohol dehydrogenase  reverse rxn  acetaldehyde   ethanol, EC 1.1.1.71
   Acetaldehyde + H+ + Nicotinamide adenine dinucleotide - reduced → Ethanol + Nicotinamide adenine dinucleotide  (cytosol)
   Genes: WP_013795173.1 or WP_013796229.1 or WP_013798020.1

8. Aldose reductase (acetol)
   Acetol + H+ + Nicotinamide adenine dinucleotide phosphate - reduced → (S)-Propane-1,2-diol + Nicotinamide adenine dinucleotide phosphate  (cytosol)

9. (S)-Malate:(acceptor) oxidoreductase, EC 1.1.5.4
   Flavin adenine dinucleotide oxidized + L-Malate → Flavin adenine dinucleotide reduced + Oxaloacetate  (cytosol)
   Genes: WP_013797517.1

10. Oxaloacetate decarboxylase, EC 4.1.1.3
   H+ + Oxaloacetate → CO2 + Pyruvate  (cytosol)
   Genes: WP_013797334.1 or (WP_013795212.1 and WP_013795213.1 and WP_013795214.1)

11. D-lactate dehydrogenase, EC 1.1.1.28
   D-Lactate + Nicotinamide adenine dinucleotide ⇌ H+ + Nicotinamide adenine dinucleotide - reduced + Pyruvate  (cytosol)
   Genes: WP_013795558.1 or WP_013795828.1

12. Pyruvate flavodoxin oxidoreductase, EC 1.2.7.-, 1.2.7.1
   Coenzyme A + H+ + Pyruvate + Flavodoxin (oxidized) - obsolete → Acetyl-CoA + CO2 + Flavodoxin (reduced) - obsolete  (cytosol)
   Genes: (WP_013795488.1 and WP_013795863.1) or (WP_013795863.1 and WP_083815573.1)

13. Pyruvate synthase
   Coenzyme A + 2 Flavodoxin semi oxidized + Pyruvate → Acetyl-CoA + CO2 + 2 Flavodoxin reduced + H+  (cytosol)

14. D-Lactaldehyde NAD+ oxidoreductase (glutathione-formylating)
   Reduced glutathione + D-Lactaldehyde + Nicotinamide adenine dinucleotide ⇌ H+ + (R)-S-Lactoylglutathione + Nicotinamide adenine dinucleotide - reduced  (cytosol)
   Genes: WP_013797439.1

Genes: WP_013794831.1, WP_013795417.1, WP_013796181.1, WP_013795580.1, WP_013795173.1, WP_013796229.1, WP_013798020.1, WP_013797439.1, WP_013797517.1, WP_013795558.1, WP_013795828.1, WP_013797334.1, WP_013795212.1, WP_013795213.1, WP_013795214.1, WP_013795488.1, WP_013795863.1, WP_083815573.1, WP_013796180.1

Subsystem: Pyruvate metabolism